Ubiquinone biosynthesis in Pontixanthobacter aquaemixtae

Class: Cofactor biosynthesis. Proteins placed by automatic annotation (unreviewed entries).

Member: 4-hydroxybenzoate polyprenyltransferase (EC 2.5.1.39). Genes: ubiA (GRI41_02885, A0A844ZRP9)
  all-trans-octaprenyl diphosphate + 4-hydroxybenzoate = 4-hydroxy-3-(all-trans-octaprenyl)benzoate + diphosphate [RHEA:27782]
Member: 2-methoxy-6-polyprenyl-1,4-benzoquinol methylase (EC 2.1.1.201); demethylmenaquinone methyltransferase (EC 2.1.1.163). Genes: ubiE (GRI41_13000, A0A844ZVJ4)
  a 2-methoxy-6-(all-trans-polyprenyl)benzene-1,4-diol + S-adenosyl-L-methionine = a 5-methoxy-2-methyl-3-(all-trans-polyprenyl)benzene-1,4-diol + S-adenosyl-L-homocysteine + H(+) [RHEA:28286]
  a 2-demethylmenaquinol + S-adenosyl-L-methionine = a menaquinol + S-adenosyl-L-homocysteine + H(+) [RHEA:42640]
Member: 3-demethylubiquinol 3-O-methyltransferase (EC 2.1.1.64); 2-polyprenyl-6-hydroxyphenol methylase (EC 2.1.1.222). Genes: ubiG (GRI41_09815, A0A844ZTQ4)
  a 3-demethylubiquinol + S-adenosyl-L-methionine = a ubiquinol + S-adenosyl-L-homocysteine + H(+) [RHEA:44380]
  a 3-(all-trans-polyprenyl)benzene-1,2-diol + S-adenosyl-L-methionine = a 2-methoxy-6-(all-trans-polyprenyl)phenol + S-adenosyl-L-homocysteine + H(+) [RHEA:31411]
Member: 3-demethoxyubiquinol 3-hydroxylase (EC 1.14.99.60). Genes: coq7 (GRI41_11085, A0A845A136)
  a 5-methoxy-2-methyl-3-(all-trans-polyprenyl)benzene-1,4-diol + AH2 + O2 = a 3-demethylubiquinol + A + H2O [RHEA:50908]
Other members. Genes: GRI41_08315 (A0A844ZR72), ubiM (GRI41_09370, A0A844ZV46), ubiB (GRI41_13005, A0A845A2A1)
